panAsp_v2 (panAsp-GEM): Ubiquinone biosynthesis
Organism: Aspergillus oryzae
10 reactions and 7 genes.

reaction | equation | compartment | EC | gene rule | PMID
Chorismate pyruvate lyase | chorismate → 4-hydroxybenzoate + pyruvate | cytoplasm | 4.1.3.- | - | -
4-hydroxybenzoate octaprenyltransferase | 4-hydroxybenzoate + octaprenyl diphosphate → 4-hydroxy-3-octaprenylbenzoate + diphosphate | cytoplasm | 2.5.1.- | AO090023001001 | -
3-octaprenyl-4-hydroxybenzoate carboxy-lyase | 4-hydroxy-3-octaprenylbenzoate → 2-octaprenylphenol + CO2 | cytoplasm | 4.1.1.- | AO090003000423;AO090001000094 or AO090003000424 or AO090001000093 | -
2-octaprenylphenol hydroxylase | 2-octaprenylphenol + oxygen → 6-hydroxy-2-octaprenylphenol | cytoplasm | 1.13.14.- | - | -
3-demethylubiquinone-9 3-O-methyltransferase | 6-hydroxy-2-octaprenylphenol + S-adenosyl-L-methionine → 6-methoxy-2-octaprenylphenol + S-adenosyl-L-homocysteine | cytoplasm | 2.1.1.64 | - | -
P-hydroxybenzoate hydroxylase | 4-hydroxybenzoate + NADPH + oxygen → H2O + 3,4-dihydroxybenzoate + NADP(+) | cytoplasm | 1.14.13.2 | - | -
2-octaprenyl-6-methoxyphenol hydroxylase | 6-methoxy-2-octaprenylphenol + oxygen → 6-methoxy-2-octaprenyl-1,4-benzoquinone | mitochondrion | 1.14.13.- | AO090009000294 | -
Ubiquinone biosynthesis methlytransferase | 6-methoxy-2-octaprenyl-1,4-benzoquinone + S-adenosyl-L-methionine → 3-methyl-6-methoxy-2-octaprenyl-1,4-benzoquinone + S-adenosyl-L-homocysteine | mitochondrion | 2.1.1.- | AO090001000560;AO090001000558;AO090001000559 | -
2-octaprenyl-3-methyl-6-methoxy-1,4-benzoquinone hydroxylase | 3-methyl-6-methoxy-2-octaprenyl-1,4-benzoquinone + oxygen → 3-demethylubiquinone-8 | mitochondrion | 1.14.13.- | AO090011000456 | -
3-demethylubiquinone-9 3-O-methyltransferase | 3-demethylubiquinone-8 + S-adenosyl-L-methionine → ubiquinone + S-adenosyl-L-homocysteine | mitochondrion | 2.1.1.64 | - | -